L-cysteine biosynthesis in Psychrosphaera haliotis

Class: Amino-acid biosynthesis. Proteins placed by automatic annotation (unreviewed entries).

Sub-pathway: L-cysteine from L-serine
Step 1 of 2: serine O-acetyltransferase (EC 2.3.1.30). Genes: cysE (GNP35_07945, A0A6N8F839)
  L-serine + acetyl-CoA = O-acetyl-L-serine + CoA [RHEA:24560]
